# Cell division

Organism: Solanum tuberosum
Source: MapMan bin assignment (Mercator4 v7, UniTato)

Cell division > cytokinesis (108):
- Soltu.DM.01G000500
- Soltu.DM.01G001500
- Soltu.DM.01G010360
- Soltu.DM.01G013460
- Soltu.DM.01G017980
- Soltu.DM.01G021920
- Soltu.DM.01G022380
- Soltu.DM.01G023480
- Soltu.DM.01G024480
- Soltu.DM.01G028660
- Soltu.DM.01G029860
- Soltu.DM.01G031940
- Soltu.DM.01G034030
- Soltu.DM.01G034300
- Soltu.DM.01G035090
- Soltu.DM.01G038590
- Soltu.DM.01G038990
- Soltu.DM.01G046960
- Soltu.DM.01G048230
- Soltu.DM.02G002320
- Soltu.DM.02G003380
- Soltu.DM.02G012080
- Soltu.DM.02G012810
- Soltu.DM.02G013340
- Soltu.DM.02G018050
- Soltu.DM.02G018180
- Soltu.DM.02G028210
- Soltu.DM.02G029340
- Soltu.DM.02G029420
- Soltu.DM.02G030780
- Soltu.DM.03G000700
- Soltu.DM.03G006930
- Soltu.DM.03G014610
- Soltu.DM.03G016070
- Soltu.DM.03G016150
- Soltu.DM.03G021060
- Soltu.DM.03G023210
- Soltu.DM.03G029140
- Soltu.DM.03G030460
- Soltu.DM.03G033610
- Soltu.DM.03G033640
- Soltu.DM.03G033980
- Soltu.DM.03G036370
- Soltu.DM.04G000130
- Soltu.DM.04G001870
- Soltu.DM.04G004630
- Soltu.DM.04G006100
- Soltu.DM.04G019020
- Soltu.DM.04G019030
- Soltu.DM.04G025900
- Soltu.DM.04G031230
- Soltu.DM.05G002820
- Soltu.DM.05G003840
- Soltu.DM.05G006870
- Soltu.DM.05G019600
- Soltu.DM.05G020160
- Soltu.DM.06G002130
- Soltu.DM.06G005160
- Soltu.DM.06G006220
- Soltu.DM.06G007280
- Soltu.DM.06G011410
- Soltu.DM.06G013550
- Soltu.DM.06G014770
- Soltu.DM.06G015920
- Soltu.DM.06G015940
- Soltu.DM.06G023430
- Soltu.DM.06G025160
- Soltu.DM.06G030540
- Soltu.DM.06G032990
- Soltu.DM.06G033900
- Soltu.DM.07G007360
- Soltu.DM.07G013390
- Soltu.DM.07G014640
- Soltu.DM.07G025420
- Soltu.DM.07G026660
- Soltu.DM.07G028480
- Soltu.DM.08G005360
- Soltu.DM.08G006040
- Soltu.DM.08G014220
- Soltu.DM.08G023230
- Soltu.DM.08G023450
- Soltu.DM.08G025960
- Soltu.DM.08G026290
- Soltu.DM.08G028240
- Soltu.DM.08G028490
- Soltu.DM.09G000720
- Soltu.DM.09G014070
- Soltu.DM.09G018170
- Soltu.DM.09G018600
- Soltu.DM.09G026920
- Soltu.DM.10G000660
- Soltu.DM.10G005850
- Soltu.DM.10G008460
- Soltu.DM.10G023970
- Soltu.DM.11G022600
- Soltu.DM.11G022980
- Soltu.DM.11G024570
- Soltu.DM.11G025330
- Soltu.DM.11G025980
- Soltu.DM.12G004490
- Soltu.DM.12G006570
- Soltu.DM.12G009590
- Soltu.DM.12G019640
- Soltu.DM.12G021430
- Soltu.DM.12G022100
- Soltu.DM.12G023860
- Soltu.DM.12G025970
- Sotub05g017250

Cell division > cell cycle organisation (250):
Soltu.DM.10G027010, Soltu.DM.10G018270, Soltu.DM.12G006090, Soltu.DM.06G028990, Soltu.DM.02G029740, Soltu.DM.02G034010, Soltu.DM.10G029660, Soltu.DM.04G021230, Soltu.DM.12G001380, Soltu.DM.09G013010, Soltu.DM.04G036470, Soltu.DM.08G022380, Soltu.DM.02G033440, Soltu.DM.03G031060, Soltu.DM.12G001410, Soltu.DM.02G028240, Soltu.DM.02G005360, Soltu.DM.10G020570, Soltu.DM.01G028250, PGSC0003DMG400027330, Soltu.DM.01G030370, Soltu.DM.06G026740, Soltu.DM.03G020280, Soltu.DM.09G002230, Soltu.DM.05G021180,
Soltu.DM.11G020340, Soltu.DM.05G010760, Soltu.DM.12G006020, Soltu.DM.12G025070, Soltu.DM.08G023930, Soltu.DM.05G013660, Sotub06g030930, Soltu.DM.03G014890, Sotub11g010710, Soltu.DM.08G003540, Soltu.DM.08G001910, Soltu.DM.10G014530, Soltu.DM.01G043660, Soltu.DM.06G029170, Soltu.DM.04G032660, Soltu.DM.01G022460, Soltu.DM.07G020050, Soltu.DM.08G028030, Soltu.DM.02G001110, Soltu.DM.03G007800, Soltu.DM.06G033560, Soltu.DM.06G019670, Soltu.DM.12G004500, Soltu.DM.12G025060, Soltu.DM.01G046550,
Soltu.DM.01G005930, Soltu.DM.02G018540, Soltu.DM.05G007720, Soltu.DM.04G038080, Soltu.DM.01G003140, Soltu.DM.11G020740, Soltu.DM.10G029860, Soltu.DM.01G034760, Soltu.DM.12G013080, Soltu.DM.04G003440, Soltu.DM.04G033060, Soltu.DM.04G038160, Soltu.DM.02G017960, Soltu.DM.11G001780, Soltu.DM.09G014100, Soltu.DM.07G020900, Soltu.DM.06G031110, Soltu.DM.07G009530, Soltu.DM.01G022360, Soltu.DM.12G004220, Soltu.DM.12G020150, Soltu.DM.09G028840, Soltu.DM.01G042040, Soltu.DM.06G011540, Soltu.DM.06G027340,
Soltu.DM.07G014950, Soltu.DM.05G009670, Soltu.DM.10G025640, Soltu.DM.03G025170, Soltu.DM.01G048170, Soltu.DM.06G028180, Soltu.DM.02G006480, Soltu.DM.06G008810, Soltu.DM.06G019710, Soltu.DM.11G019270, Soltu.DM.01G043620, Soltu.DM.04G028220, Soltu.DM.04G015710, Soltu.DM.12G005910, Soltu.DM.11G018050, Soltu.DM.01G047090, Soltu.DM.09G002000, Soltu.DM.10G023360, Sotub11g015630, Soltu.DM.02G033470, Soltu.DM.01G021820, PGSC0003DMG400023483, Soltu.DM.12G002820, Soltu.DM.07G019420, PGSC0003DMG400023720,
Soltu.DM.04G015800, Soltu.DM.03G034780, Soltu.DM.01G024420, Soltu.DM.10G027650, Soltu.DM.04G033220, Soltu.DM.06G010120, Soltu.DM.01G028020, Soltu.DM.03G034900, Soltu.DM.09G024100, Soltu.DM.12G001530, Soltu.DM.07G014730, Soltu.DM.11G003180, Soltu.DM.12G004850, Soltu.DM.04G033260, Soltu.DM.06G029280, Soltu.DM.03G031000, Soltu.DM.09G017970, Soltu.DM.01G051830, Soltu.DM.04G005830, Soltu.DM.01G017400, Soltu.DM.04G035590, LOC107062156, Soltu.DM.04G032640, Soltu.DM.12G001520, Soltu.DM.03G028560,
Soltu.DM.04G029140, Soltu.DM.07G007930, Soltu.DM.06G012130, Soltu.DM.02G010480, Soltu.DM.01G021430, Soltu.DM.08G026740, Soltu.DM.06G017450, Soltu.DM.11G012530, Soltu.DM.05G011100, Soltu.DM.03G034810, PGSC0003DMG400006683, Soltu.DM.02G028440, Soltu.DM.05G015050, Soltu.DM.03G035060, Soltu.DM.12G007700, Soltu.DM.10G026440, Soltu.DM.06G024230, Soltu.DM.11G002720, Soltu.DM.09G019770, Soltu.DM.11G020910, Soltu.DM.11G001530, Soltu.DM.06G017490, Soltu.DM.06G034470, Soltu.DM.06G029260, Soltu.DM.03G014220,
Soltu.DM.03G035510, Soltu.DM.06G029400, Soltu.DM.11G019970, Soltu.DM.11G022210, Soltu.DM.03G027660, Soltu.DM.08G023410, Soltu.DM.03G031140, Soltu.DM.09G020600, Soltu.DM.09G029310, Soltu.DM.04G037640, Soltu.DM.02G018890, Soltu.DM.05G014980, Soltu.DM.06G028020, Soltu.DM.11G004870, Soltu.DM.05G020670, Soltu.DM.03G034980, Soltu.DM.03G002420, Soltu.DM.11G004560, Soltu.DM.04G038100, Soltu.DM.12G002950, Soltu.DM.01G013410, Soltu.DM.03G003380, Soltu.DM.01G002970, Soltu.DM.09G014090, Soltu.DM.05G002570,
Soltu.DM.01G043670, Soltu.DM.12G006680, Soltu.DM.12G030150, Soltu.DM.07G020020, Soltu.DM.03G027690, Soltu.DM.02G024560, Soltu.DM.12G023840, Soltu.DM.12G015560, Soltu.DM.02G007980, Soltu.DM.04G032650, Soltu.DM.10G030100, LOC102599247, Soltu.DM.03G034910, Soltu.DM.09G001970, Soltu.DM.09G023210, Soltu.DM.09G028160, Soltu.DM.04G030670, Soltu.DM.01G041100, Soltu.DM.10G017410, Soltu.DM.08G014600, Soltu.DM.08G004480, Soltu.DM.01G002500, Soltu.DM.03G023880, Soltu.DM.01G039030, Soltu.DM.01G038520,
Soltu.DM.09G002420, Soltu.DM.07G016980, Soltu.DM.03G005450, Soltu.DM.01G031440, Soltu.DM.03G011360, Soltu.DM.09G014080, Soltu.DM.11G000100, LOC102588319, Soltu.DM.04G032690, Soltu.DM.06G030240, Soltu.DM.05G005320, Soltu.DM.01G038550, Soltu.DM.07G028650, Soltu.DM.01G037780, Soltu.DM.01G050180, Soltu.DM.01G043730, Soltu.DM.02G033320, Soltu.DM.02G029020, Soltu.DM.03G026210, Soltu.DM.03G005930, Soltu.DM.12G022790, Soltu.DM.12G005990, Soltu.DM.09G002290, Soltu.DM.08G017470, Soltu.DM.04G015790,
Soltu.DM.02G031710, Soltu.DM.05G024650, Soltu.DM.06G026470, Soltu.DM.07G018920, Soltu.DM.10G004010, Soltu.DM.11G023940, Sotub11g017420, Soltu.DM.06G034250, Soltu.DM.07G018010, Soltu.DM.12G005980, Soltu.DM.02G022820, Soltu.DM.07G027330, Soltu.DM.03G021080, Soltu.DM.11G023760, Soltu.DM.02G032430, Soltu.DM.11G009620, Soltu.DM.06G029010, Soltu.DM.04G037650, Soltu.DM.06G024190, Soltu.DM.11G010830, Soltu.DM.11G003890, Soltu.DM.05G000320, Soltu.DM.08G015730, Sotub12g031380, Soltu.DM.06G031620

Cell division > DNA replication (134):
PGSC0003DMG400012096, Soltu.DM.01G000010, Soltu.DM.01G001670, Soltu.DM.01G005490, Soltu.DM.01G011150, Soltu.DM.01G011160, Soltu.DM.01G012060, Soltu.DM.01G020470, Soltu.DM.01G024810, Soltu.DM.01G026140, Soltu.DM.01G026530, Soltu.DM.01G027180, Soltu.DM.01G027550, Soltu.DM.01G029580, Soltu.DM.01G033750, Soltu.DM.01G036080, Soltu.DM.01G039810, Soltu.DM.01G041240, Soltu.DM.01G044740, Soltu.DM.01G046980, Soltu.DM.01G049950, Soltu.DM.01G051100, Soltu.DM.01G052130, Soltu.DM.02G002790, Soltu.DM.02G012000,
Soltu.DM.02G013390, Soltu.DM.02G013800, Soltu.DM.02G021730, Soltu.DM.02G022080, Soltu.DM.02G028580, Soltu.DM.02G029890, Soltu.DM.03G002070, Soltu.DM.03G009910, Soltu.DM.03G010260, Soltu.DM.03G012380, Soltu.DM.03G019150, Soltu.DM.03G023820, Soltu.DM.03G029210, Soltu.DM.03G033080, Soltu.DM.03G035870, Soltu.DM.03G036800, Soltu.DM.04G007690, Soltu.DM.04G015840, Soltu.DM.04G015850, Soltu.DM.04G015880, Soltu.DM.04G015890, Soltu.DM.04G015900, Soltu.DM.04G015910, Soltu.DM.04G016870, Soltu.DM.04G034330,
Soltu.DM.04G034790, Soltu.DM.05G000180, Soltu.DM.05G004300, Soltu.DM.05G004380, Soltu.DM.05G004920, Soltu.DM.05G005860, Soltu.DM.05G006310, Soltu.DM.05G010880, Soltu.DM.05G015660, Soltu.DM.05G022940, Soltu.DM.05G023580, Soltu.DM.05G024910, Soltu.DM.05G024940, Soltu.DM.05G026480, Soltu.DM.06G001210, Soltu.DM.06G004060, Soltu.DM.06G006770, Soltu.DM.06G006790, Soltu.DM.06G010940, Soltu.DM.06G017060, Soltu.DM.06G028840, Soltu.DM.06G031580, Soltu.DM.06G031970, Soltu.DM.06G032160, Soltu.DM.06G032820,
Soltu.DM.07G000030, Soltu.DM.07G000990, Soltu.DM.07G007160, Soltu.DM.07G008250, Soltu.DM.07G008540, Soltu.DM.07G008560, Soltu.DM.07G008570, Soltu.DM.07G008580, Soltu.DM.07G008600, Soltu.DM.07G008610, Soltu.DM.07G008620, Soltu.DM.07G008630, Soltu.DM.07G008650, Soltu.DM.07G013510, Soltu.DM.07G017030, Soltu.DM.07G022300, Soltu.DM.07G025910, Soltu.DM.07G027710, Soltu.DM.07G028270, Soltu.DM.08G004110, Soltu.DM.08G021300, Soltu.DM.08G027160, Soltu.DM.08G028960, Soltu.DM.09G003140, Soltu.DM.09G004700,
Soltu.DM.09G005630, Soltu.DM.09G006290, Soltu.DM.09G006490, Soltu.DM.09G006640, Soltu.DM.09G017270, Soltu.DM.09G020540, Soltu.DM.09G027590, Soltu.DM.09G028470, Soltu.DM.10G003050, Soltu.DM.10G025500, Soltu.DM.10G026120, Soltu.DM.10G026160, Soltu.DM.10G027110, Soltu.DM.10G028180, Soltu.DM.11G006540, Soltu.DM.11G008310, Soltu.DM.11G009630, Soltu.DM.11G010010, Soltu.DM.11G015130, Soltu.DM.11G015310, Soltu.DM.11G016930, Soltu.DM.11G017050, Soltu.DM.11G020140, Soltu.DM.11G020760, Soltu.DM.11G021510,
Soltu.DM.11G021900, Soltu.DM.11G023110, Soltu.DM.11G026120, Soltu.DM.12G010350, Soltu.DM.12G012880, Soltu.DM.12G016130, Soltu.DM.12G029710, Sotub04g022500, Sotub08g010160

Cell division > meiotic recombination (88):
PGSC0003DMG400023095, PGSC0003DMG401026086, PGSC0003DMG402008641, Soltu.DM.01G019900, Soltu.DM.01G019910, Soltu.DM.01G022930, Soltu.DM.01G025600, Soltu.DM.01G026040, Soltu.DM.01G027790, Soltu.DM.01G031200, Soltu.DM.01G032550, Soltu.DM.01G033680, Soltu.DM.01G034970, Soltu.DM.01G036290, Soltu.DM.01G042870, Soltu.DM.02G000060, Soltu.DM.02G017710, Soltu.DM.02G021340, Soltu.DM.02G022580, Soltu.DM.02G033190, Soltu.DM.02G034150, Soltu.DM.03G005240, Soltu.DM.03G010360, Soltu.DM.03G014760, Soltu.DM.03G017470,
Soltu.DM.03G017560, Soltu.DM.03G018740, Soltu.DM.03G021220, Soltu.DM.03G025170, Soltu.DM.03G027960, Soltu.DM.03G028920, Soltu.DM.03G029210, Soltu.DM.03G030520, Soltu.DM.04G002200, Soltu.DM.04G006560, Soltu.DM.04G016510, Soltu.DM.04G024010, Soltu.DM.04G029680, Soltu.DM.05G002860, Soltu.DM.05G011770, Soltu.DM.05G015660, Soltu.DM.05G020570, Soltu.DM.05G020740, Soltu.DM.05G023970, Soltu.DM.05G023980, Soltu.DM.05G025710, Soltu.DM.06G021190, Soltu.DM.06G032630, Soltu.DM.07G000890, Soltu.DM.07G007160,
Soltu.DM.07G011060, Soltu.DM.07G011560, Soltu.DM.07G013510, Soltu.DM.07G019420, Soltu.DM.07G020970, Soltu.DM.07G026720, Soltu.DM.07G027180, Soltu.DM.08G000640, Soltu.DM.08G006360, Soltu.DM.08G021300, Soltu.DM.08G028330, Soltu.DM.09G003140, Soltu.DM.09G003840, Soltu.DM.09G003930, Soltu.DM.09G008630, Soltu.DM.09G013020, Soltu.DM.09G015170, Soltu.DM.09G019670, Soltu.DM.09G022160, Soltu.DM.09G025170, Soltu.DM.09G028310, Soltu.DM.09G031590, Soltu.DM.10G007780, Soltu.DM.10G025500, Soltu.DM.10G026160,
Soltu.DM.11G001560, Soltu.DM.11G001590, Soltu.DM.11G007460, Soltu.DM.11G012330, Soltu.DM.11G017180, Soltu.DM.11G021110, Soltu.DM.11G024690, Soltu.DM.12G001350, Soltu.DM.12G001630, Soltu.DM.12G013660, Soltu.DM.12G023300, Soltu.DM.12G025650, Sotub10g012770

Cell division > plastid division (37):
- Soltu.DM.01G003270
- Soltu.DM.01G022410
- Soltu.DM.01G047730
- Soltu.DM.01G048870
- Soltu.DM.02G004490
- Soltu.DM.02G007070
- Soltu.DM.02G013610
- Soltu.DM.02G020700
- Soltu.DM.03G001890
- Soltu.DM.03G018390
- Soltu.DM.03G018400
- Soltu.DM.03G018750
- Soltu.DM.03G022910
- Soltu.DM.03G026330
- Soltu.DM.03G033260
- Soltu.DM.04G004790
- Soltu.DM.04G006810
- Soltu.DM.04G023370
- Soltu.DM.04G036190
- Soltu.DM.05G000270
- Soltu.DM.05G000330
- Soltu.DM.05G019850
- Soltu.DM.06G033400
- Soltu.DM.07G019050
- Soltu.DM.07G023690
- Soltu.DM.07G026750
- Soltu.DM.08G002760
- Soltu.DM.08G010320
- Soltu.DM.08G027900
- Soltu.DM.09G003690
- Soltu.DM.09G019710
- Soltu.DM.10G012330
- Soltu.DM.10G015060
- Soltu.DM.10G022400
- Soltu.DM.10G024920
- Soltu.DM.11G003670
- Soltu.DM.11G010970

Cell division > mitochondrion/peroxisome binary fission (19):
Soltu.DM.01G027960 Soltu.DM.01G032470 Soltu.DM.01G038480 Soltu.DM.01G038540 Soltu.DM.01G045350 Soltu.DM.03G014990 Soltu.DM.04G034950 Soltu.DM.07G022010 Soltu.DM.08G001940 Soltu.DM.08G024720 Soltu.DM.09G002670 Soltu.DM.09G019690 Soltu.DM.10G003430 Soltu.DM.10G007000 Soltu.DM.10G027860 Soltu.DM.11G016580 Soltu.DM.11G019170 Soltu.DM.11G022070 Soltu.DM.12G001180

Cell division > peroxisome de novo formation (8):
Soltu.DM.12G011820 Soltu.DM.01G032630 Soltu.DM.01G007370 Soltu.DM.06G029920 Soltu.DM.12G011800 Soltu.DM.06G017970 Soltu.DM.03G033420 Soltu.DM.08G024900

Identifier: 12
Child terms with annotated genes: Cell division > cytokinesis (108); Cell division > cell cycle organisation (250); Cell division > DNA replication (134); Cell division > meiotic recombination (88); Cell division > plastid division (37); Cell division > mitochondrion/peroxisome binary fission (19); Cell division > peroxisome de novo formation (8)
